Organism: Flavobacterium cellulosilyticum. Proteins placed by automatic annotation (unreviewed entries).

Sub-pathway: 2-amino-4-hydroxy-6-hydroxymethyl-7,8-dihydropteridine diphosphate from 7,8-dihydroneopterin triphosphate
Step 3 of 4: dihydroneopterin aldolase (EC 4.1.2.25). Genes: folB (E0F76_02670, A0A4R5CIM4)
  7,8-dihydroneopterin = 6-hydroxymethyl-7,8-dihydropterin + glycolaldehyde [RHEA:10540]

Sub-pathway: 7,8-dihydrofolate from 2-amino-4-hydroxy-6-hydroxymethyl-7,8-dihydropteridine diphosphate and 4-aminobenzoate
Step 1 of 2: dihydropteroate synthase (EC 2.5.1.15). Genes: folP (E0F76_10420, A0A4R5CFH9)
  (7,8-dihydropterin-6-yl)methyl diphosphate + 4-aminobenzoate = 7,8-dihydropteroate + diphosphate [RHEA:19949]

Sub-pathway: 5,6,7,8-tetrahydrofolate from 7,8-dihydrofolate
Step 1 of 1: dihydrofolate reductase (EC 1.5.1.3). Genes: E0F76_00340 (A0A4R5CNS8)
  (6S)-5,6,7,8-tetrahydrofolate + NADP(+) = 7,8-dihydrofolate + NADPH + H(+) [RHEA:15009]

Not placed at a step:
Other members. Genes: folK (E0F76_10780, A0A4V2YZC4)

Pathway: tetrahydrofolate biosynthesis (cofactor biosynthesis) in Flavobacterium cellulosilyticum.
